Protein modification > phosphorylation > CMGC protein kinase superfamily > CDK protein kinase families > protein kinase (CDKE/CDK8)
Oryza sativa ssp. indica, MapMan bin assignment (PLAZA 5.0)

Identifier: 18.4.3.1.5
Parent bin: Protein modification > phosphorylation > CMGC protein kinase superfamily > CDK protein kinase families

Genes assigned to this bin (1):
- OsR498G1019259600.01
